MapMan bin: Cytoskeleton organisation > microfilament network > actin polymerisation > profilin actin nucleation protein
Species: Lotus japonicus
Database: MapMan bin assignment (PLAZA 5.0)
Identifier: 20.2.2.3
Parent bin: Cytoskeleton organisation > microfilament network > actin polymerisation

Genes assigned to this bin (4):
Lj4g0027609, Lj2g0019728, Lj4g0003525, Lj2g0018069
